# Chromatin organisation > nucleosome remodeling > SWR1 chromatin remodeling complex > SWR1/NuA4-complexes shared module > recruitment factor component SWC4

Organism: Oryza sativa ssp. indica
Source: MapMan bin assignment (PLAZA 5.0)

Genes assigned to this bin (1):
- OsR498G0511266300.01

Identifier: 12.4.4.7.3
Parent bin: Chromatin organisation > nucleosome remodeling > SWR1 chromatin remodeling complex > SWR1/NuA4-complexes shared module
